CDP-diacylglycerol biosynthesis in Anopheles quadriannulatus

Class: Phospholipid metabolism. Proteins placed by automatic annotation (unreviewed entries).

Sub-pathway: CDP-diacylglycerol from sn-glycerol 3-phosphate
Step 3 of 3: phosphatidate cytidylyltransferase (EC 2.7.7.41). Genes: AQUA002096 (A0A182WX36), AQUA016108 (A0A1I8JVK1)
  a 1,2-diacyl-sn-glycero-3-phosphate + CTP + H(+) = a CDP-1,2-diacyl-sn-glycerol + diphosphate [RHEA:16229]
